A KEGG organism pathway
Organism: Tauraco erythrolophus (red-crested turaco) (Eukaryotes > Animals > Birds > other Neoaves)
Derived from the reference map by orthology, which does not show that the pathway is active here.
Only part of this genome's gene assignments is listed here.

[Reaction sequence 1 (genes listed for only part of it)]
1. 1-Phosphatidyl-D-myo-inositol => (GlcNAc)1 (Ino-P)1. UDP-N-acetyl-D-glucosamine + 1-Phosphatidyl-D-myo-inositol <=> UDP + G00143 (R05916, EC 2.4.1.198). Catalysed by phosphatidylinositol N-acetylglucosaminyltransferase subunit A: PIGA (104375244); phosphatidylinositol N-acetylglucosaminyltransferase subunit H: PIGH (104379073); phosphatidylinositol N-acetylglucosaminyltransferase subunit Q: PIGQ (104379871); phosphatidylinositol N-acetylglucosaminyltransferase subunit P: PIGP (104372334); dolichol phosphate-mannose biosynthesis regulatory protein: DPM2 (104372479); phosphatidylinositol N-acetylglucosaminyltransferase subunit Y: PIGY (104383439).
2. (GlcNAc)1 (Ino-P)1 => (GlcN)1 (Ino-P)1. G00143 + H2O <=> G00144 + Acetate (R05917, EC 3.5.1.89). Catalysed by N-acetylglucosaminylphosphatidylinositol deacetylase: PIGL (104379551).
3. (GlcN)1 (Ino-P)1 => (GlcN)1 (Ino(acyl)-P)1. Reaction R05918.
4. (GlcN)1 (Ino(acyl)-P)1 => (GlcN)1 (Ino(acyl)-P)1 (Man)1. Dolichyl phosphate D-mannose + G00145 <=> Dolichyl phosphate + G00146 (R05919, EC 2.4.1.-). Catalysed by GPI mannosyltransferase 1 subunit X: PIGX (104384152).
5. (GlcN)1 (Ino(acyl)-P)1 (Man)1 <=> (GlcN)1 (Ino(acyl)-P)1 (Man)2. G00146 + Dolichyl phosphate D-mannose <=> G13128 + Dolichyl phosphate (R12350, EC 2.4.1.-). Catalysed by GPI mannosyltransferase 2: PIGV (104372528).
6. (GlcN)1 (Ino(acyl)-P)1 (Man)2 <=> (GlcN)1 (Ino(acyl)-P)1 (Man)2 (EtN)1 (P)1. Reaction R12351.
7. (GlcN)1 (Ino(acyl)-P)1 (Man)2 (EtN)1 (P)1 => (GlcN)1 (Ino(acyl)-P)1 (Man)3 (EtN)1 (P)1. Dolichyl phosphate D-mannose + G00148 <=> Dolichyl phosphate + G00149 (R05922, EC 2.4.1.-). Catalysed by GPI mannosyltransferase 3: PIGB (104372013).
8. (GlcN)1 (Ino(acyl)-P)1 (Man)3 (EtN)1 (P)1 => (GlcN)1 (Ino(acyl)-P)1 (Man)3 (EtN)2 (P)2. Phosphatidylethanolamine + G00149 <=> 1,2-Diacyl-sn-glycerol + G13044 (R08107, EC 2.7.-.-). Catalysed by GPI ethanolamine phosphate transferase 2/3 subunit F: PIGF (104380626); GPI ethanolamine phosphate transferase 3 subunit O: PIGO (104381997).
9. (GlcN)1 (Ino(acyl)-P)1 (Man)3 (EtN)2 (P)2 => (GlcN)1 (Ino(acyl)-P)1 (Man)3 (EtN)3 (P)3. Phosphatidylethanolamine + G13044 <=> 1,2-Diacyl-sn-glycerol + G13152 (R12702, EC 2.7.-.-). Catalysed by GPI ethanolamine phosphate transferase 2/3 subunit F: PIGF; ethanolamine phosphate transferase 2 subunit G: PIGG (104370320).

[Further reactions]
  C22971 => C22963. C22971 + H2O <=> C22963 + Ethanolamine phosphate (R13399, EC 3.1.-.-). Catalysed by ethanolamine phosphate phosphodiesterase: MPPE1 (104373968).
  (GlcN)1 (Ino-P)1 => 6-(alpha-D-glucosaminyl)-1D-myo-inositol. G00144 + H2O <=> 6-(alpha-D-glucosaminyl)-1D-myo-inositol + Phosphatidate (R06623, EC 3.1.4.50). Catalysed by glycosylphosphatidylinositol phospholipase D: GPLD1 (104383487).
  Dolichyl phosphate D-mannose + (GlcN)1 (Ino(acyl)-P)1 (Man)3 (EtN)1 (P)1 => (GlcN)1 (Ino(acyl)-P)1 (Man)4 (EtN)1 (P)1. Dolichyl phosphate D-mannose + G00149 <=> Dolichyl phosphate + G00140 (R07129, EC 2.4.1.-). Catalysed by GPI mannosyltransferase 4: PIGZ (104370123).
  (GlcN)1 (Ino(acyl)-P)1 (Man)4 (EtN)1 (P)1 + Phosphatidylethanolamine => (GlcN)1 (Ino(acyl)-P)1 (Man)4 (EtN)2 (P)2. Phosphatidylethanolamine + G00140 <=> 1,2-Diacyl-sn-glycerol + G00141 (R05923, EC 2.7.-.-). Catalysed by GPI ethanolamine phosphate transferase 2/3 subunit F: PIGF; GPI ethanolamine phosphate transferase 3 subunit O: PIGO.
  (GlcN)1 (Ino(acyl)-P)1 (Man)4 (EtN)2 (P)2 + Phosphatidylethanolamine => (GlcN)1 (Ino(acyl)-P)1 (Man)4 (EtN)3 (P)3. Phosphatidylethanolamine + G00141 <=> 1,2-Diacyl-sn-glycerol + G00151 (R05924, EC 2.7.-.-). Catalysed by GPI ethanolamine phosphate transferase 2/3 subunit F: PIGF; ethanolamine phosphate transferase 2 subunit G: PIGG.
  (GlcN)1 (Man)3 (EtN)2 (P)2 (protein)1 (Ino-P)1 => (GalNAc)1 (GlcN)1 (Man)3 (EtN)2 (P)2 (protein)1 (Ino-P)1. UDP-N-acetyl-D-galactosamine + G13046 <=> UDP + G13350 (R13390). Catalysed by post-GPI attachment to proteins factor 4: PGAP4 (104375377).

[Other genes on the map]
  PIGK (104376646): GPI-anchor transamidase subunit K [K05290]
  PIGS (104372158): GPI-anchor transamidase subunit S [K05291]
  PIGT (104370166): GPI-anchor transamidase subunit T [K05292]
  PIGU (104377165): GPI-anchor transamidase subunit U [K05293]

The pathway described above: Glycosylphosphatidylinositol (GPI)-anchor biosynthesis - Tauraco erythrolophus (red-crested turaco)
KEGG pathway teo00563
Class: Metabolism > Glycan biosynthesis and metabolism
